Dimethylallyl diphosphate biosynthesis in Methyloradius palustris

Class: Isoprenoid biosynthesis. Proteins placed by automatic annotation (unreviewed entries).

Sub-pathway: dimethylallyl diphosphate from (2E)-4-hydroxy-3-methylbutenyl diphosphate
Step 1 of 1: 4-hydroxy-3-methylbut-2-enyl diphosphate reductase (EC 1.17.7.4). Genes: ispH (ZMTM_24140, A0A8D5JMS3)
  dimethylallyl diphosphate + 2 oxidized [2Fe-2S]-[ferredoxin] + H2O = (2E)-4-hydroxy-3-methylbut-2-enyl diphosphate + 2 reduced [2Fe-2S]-[ferredoxin] + 2 H(+) [RHEA:24825]
  isopentenyl diphosphate + 2 oxidized [2Fe-2S]-[ferredoxin] + H2O = (2E)-4-hydroxy-3-methylbut-2-enyl diphosphate + 2 reduced [2Fe-2S]-[ferredoxin] + 2 H(+) [RHEA:24488]
